Organism: Desemzia incerta EGm139, genome GCF_030126965.1 (Bacilli); 5 of 12 orthologous groups of one pathway present.

- ArgA, N-acetylglutamate synthase (COG1246; EC 2.3.1.1): QNK01_RS08905 (WP_092480122.1, 124 aa)
- ArgE, Acetylornithine deacetylase (COG0624; EC 3.5.1.16): QNK01_RS02505 (WP_284029776.1, 383 aa), QNK01_RS04345 (WP_284029999.1, 445 aa), QNK01_RS06930 (WP_284028846.1, 466 aa)
- ArgF, Ornithine carbamoyltransferase (COG0078; EC 2.1.3.3): QNK01_RS06810 (WP_188205163.1, 338 aa)
- ArgG, Argininosuccinate synthase (COG0137; EC 6.3.4.5): QNK01_RS02195 (WP_284029727.1, 400 aa)
- ArgH, Argininosuccinate lyase (COG0165; EC 4.3.2.1): QNK01_RS02190 (WP_284029726.1, 447 aa)
Not found in this genome: ArgJ (COG1364), ArgB (COG0548), ArgC (COG0002), ArgD (COG0160), ArgD (COG4992), CarA (COG0505), CarB (COG0458)

Pathway or system: Arginine biosynthesis.
